Organism: Pseudodesulfovibrio senegalensis. Proteins placed by automatic annotation (unreviewed entries).

Sub-pathway: glycine from L-threonine
Step 1 of 2: L-threonine 3-dehydrogenase (EC 1.1.1.103). Genes: tdh (F8A88_01860, A0A6N6N9M0)
  L-threonine + NAD(+) = (2S)-2-amino-3-oxobutanoate + NADH + H(+) [RHEA:13161]
Step 2 of 2: glycine C-acetyltransferase (EC 2.3.1.29). Genes: kbl (F8A88_01895, A0A6N6N6D0)
  glycine + acetyl-CoA = (2S)-2-amino-3-oxobutanoate + CoA [RHEA:20736]

Pathway: L-threonine degradation via oxydo-reductase pathway (amino-acid degradation) in Pseudodesulfovibrio senegalensis.
